# Protein modification > lipidation > protein S-acylation > group-C protein S-acyltransferase activities

Organism: Solanum tuberosum
Source: MapMan bin assignment (Mercator4 v7, UniTato)

Protein modification > lipidation > protein S-acylation > group-C protein S-acyltransferase activities > protein S-acyltransferase *(PAT19-21) (2):
- Soltu.DM.04G037870
- Soltu.DM.05G016570

Protein modification > lipidation > protein S-acylation > group-C protein S-acyltransferase activities > protein S-acyltransferase *(PAT22) (2):
- Soltu.DM.04G037870
- Soltu.DM.05G000280

Identifier: 18.3.4.3
Parent bin: Protein modification > lipidation > protein S-acylation
Child terms with annotated genes: Protein modification > lipidation > protein S-acylation > group-C protein S-acyltransferase activities > protein S-acyltransferase *(PAT19-21) (2); Protein modification > lipidation > protein S-acylation > group-C protein S-acyltransferase activities > protein S-acyltransferase *(PAT22) (2)
